Trehalose biosynthesis in Sphingobacterium gobiense

Class: Glycan biosynthesis. Proteins placed by automatic annotation (unreviewed entries).

Other members. Genes: treZ (C5749_08280, A0A2S9JV81)
